Organism: Schrenkiella parvula
Source: MapMan bin assignment (PLAZA 5.0)

Genes assigned to this bin (3):
- Sp2g04460
- Sp1g09220
- SpUn0106_0010

MapMan bin: Protein homeostasis > ubiquitin-proteasome system > ubiquitin-fold protein deconjugation > SUMO deconjugation > protease (OTS)
Identifier: 19.2.3.2.3
Parent bin: Protein homeostasis > ubiquitin-proteasome system > ubiquitin-fold protein deconjugation > SUMO deconjugation
